PHAs Metabolism in Nitrosomonas communis Nm2
Subsystem of EMBL GEMs Nitrosomonas communis Nm2, a genome-scale metabolic model of Nitrosomonas communis Nm2. It holds 10 reactions and 1 gene.
The model file names no subsystems; reactions are grouped by the subsystem or pathway that their identifiers have in BiGG, VMH, KEGG or MetaCyc, so a group may be only a fragment of its pathway.

reaction | equation | compartment | EC | gene rule | PMID
3 Hydroxyacyl ACPCoA Transacylase | (R)-3-Hydroxydecanoyl-[acyl-carrier protein] + CoA ⇌ Acyl carrier protein + (R)-Hydroxydecanoyl-CoA | cytosol | - | - | -
3 Hydroxyacyl ACPCoA Transacylase | (R)-3-Hydroxydodecanoyl-[acyl-carrier protein] + CoA ⇌ Acyl carrier protein + (R)-3-Hydroxydodecanoyl-CoA | cytosol | - | - | -
3 Hydroxyacyl ACPCoA Transacylase | (R)-3-Hydroxytetradecanoyl-[acyl-carrier protein] + CoA ⇌ Acyl carrier protein + (R)-3-hydroxytetradecanoyl-coa | cytosol | - | - | -
3 Hydroxyacyl ACPCoA Transacylase | (R)-3-Hydroxyhexanoyl-[acyl-carrier protein] + CoA ⇌ Acyl carrier protein + (R)-Hydroxyhexanoyl-CoA | cytosol | - | - | -
3 Hydroxyacyl ACPCoA Transacylase | (R)-3-Hydroxyoctanoyl-[acyl-carrier protein] + CoA ⇌ Acyl carrier protein + (R)-Hydroxyoctanoyl-CoA | cytosol | - | - | -
3R  3 Hydroxyacyl CoANADP oxidoreductase | 3-Oxooctanoyl-CoA + H+ + NADPH ⇌ NADP+ + (R)-Hydroxyoctanoyl-CoA | cytosol | 1.1.1.36 | WP_046849579.1 | -
3R  3 Hydroxyacyl CoANADP oxidoreductase | 3-Oxohexanoyl-CoA + H+ + NADPH ⇌ NADP+ + (R)-Hydroxyhexanoyl-CoA | cytosol | 1.1.1.36 | WP_046849579.1 | -
3R  3 Hydroxyacyl CoANADP oxidoreductase | 3-Oxotetradecanoyl-CoA + H+ + NADPH ⇌ NADP+ + (R)-3-hydroxytetradecanoyl-coa | cytosol | 1.1.1.36 | WP_046849579.1 | -
R  Hydroxyacyl CoANADP oxidoreductase | 3-Oxododecanoyl-CoA + H+ + NADPH ⇌ NADP+ + (R)-3-Hydroxydodecanoyl-CoA | cytosol | - | WP_046849579.1 | -
3R  3 Hydroxyacyl CoANADP oxidoreductase | 3-Oxodecanoyl-CoA + H+ + NADPH ⇌ NADP+ + (R)-Hydroxydecanoyl-CoA | cytosol | 1.1.1.36 | WP_046849579.1 | -